DTDP-L-rhamnose biosynthesis in Mycolicibacterium anyangense

Class: Carbohydrate biosynthesis. Proteins placed by automatic annotation (unreviewed entries).

Other members. Genes: MANY_23430 (A0A6N4W4X6), rmlD (MANY_52630, A0A6N4WD16)
